Path2Models BMID000000142256: Nitrogen metabolism
Organism: Halovivax ruber (strain DSM 18193 / JCM 13892 / XH-70)
8 reactions and 8 genes.
The model assigns no subsystems; reactions are grouped by the KEGG pathway of their KEGG reaction, so a group may be only a fragment of its pathway. Arrows are two-way because the pipeline did not curate directions.

1. L-Glutamate:ammonia ligase (ADP-forming) (MNXR32767_i), EC 6.3.1.2
   H(+) + L-glutamine zwitterion + ADP + phosphate ⇌ NH4(+) + ATP + L-glutamate  (intracellular)
   Genes: glnA [Halru_2682]
   KEGG R00253

2. L-glutamate:NAD+ oxidoreductase (deaminating) (MNXR32818_i), EC 1.4.1.2, 1.4.1.3, 1.4.1.4
   H2O + NAD(+) + L-glutamate ⇌ H(+) + NADH(2-) + NH4(+) + 2-oxoglutarate  (intracellular)
   Genes: HALRU_RS05145 [Halru_1063] or gdhB [Halru_2344] or HALRU_RS03905 [Halru_0809] or HALRU_RS08735 [Halru_1805]
   KEGG R00243

3. L-Glutamate:NADP+ oxidoreductase (deaminating) (MNXR33333_i), EC 1.4.1.13, 1.4.1.2, 1.4.1.3, 1.4.1.4
   H2O + NADP(+) + L-glutamate ⇌ H(+) + NH4(+) + 2-oxoglutarate + NADPH  (intracellular)
   Genes: HALRU_RS05145 [Halru_1063] or gdhB [Halru_2344] or HALRU_RS03905 [Halru_0809] or HALRU_RS08735 [Halru_1805]
   KEGG R00248

4. L-glutamate:NAD+ oxidoreductase (transaminating) (MNXR31608_i), EC 1.4.1.14
   H(+) + NADH(2-) + 2-oxoglutarate + L-glutamine zwitterion ⇌ NAD(+) + 2 L-glutamate  (intracellular)
   Genes: HALRU_RS03905 [Halru_0809] or HALRU_RS05145 [Halru_1063] or HALRU_RS08735 [Halru_1805] or gdhB [Halru_2344] or HALRU_RS05520 [Halru_1138]
   KEGG R00093

5. L-Glutamate:NADP+ oxidoreductase (transaminating) (MNXR31609_i), EC 1.4.1.13
   H(+) + 2-oxoglutarate + L-glutamine zwitterion + NADPH ⇌ NADP(+) + 2 L-glutamate  (intracellular)
   Genes: HALRU_RS03905 [Halru_0809] or HALRU_RS05145 [Halru_1063] or HALRU_RS08735 [Halru_1805] or gdhB [Halru_2344] or HALRU_RS05520 [Halru_1138]
   KEGG R00114

6. nitric-oxide:ferricytochrome-c oxidoreductase (MNXR14661_i), EC 1.7.2.1
   H2O + nitric oxide + ferricytochrome c ⇌ H(+) + nitrite + ferrocytochrome c  (intracellular)
   Genes: nirK [Halru_2896]
   KEGG R00783

7. nitric-oxide:oxidized azurin oxidoreductase (MNXR59187_i), EC 1.7.2.1
   H2O + nitric oxide + an oxidized azurin ⇌ H(+) + nitrite + a reduced azurin  (intracellular)
   Genes: nirK [Halru_2896]
   KEGG R00785

8. carbonate hydro-lyase (carbon-dioxide-forming) (MNXR2856_i), EC 1.6.5.4, 4.2.1.1
   H(+) + bicarbonate ⇌ CO(2) + H2O  (intracellular)
   Genes: HALRU_RS12865 [Halru_2648]
   KEGG R00132, R10092